Organism: Homo sapiens
Evidence: text mining, prediction, high-throughput screens or automatic expansion of pathway diagrams; not curated as such by hand

Text-mined or predicted regulation:
Transcription factors without a cited paper, each regulates transcription of [this gene product]: BATF, BCL11A, EBF1, EP300, IRF4, MEF2A, PAX5, POU2F2, RAD21, SMC3, SP1, SPI1, TCF12, USF1, USF2 [ENCODE-distal]; EGR1, ETS1 [PAZAR, DoRothEA confidence D]

Intercellular roles and location: ecm, ligand, secreted

Target: GPR15LG
Identifier: Q6UWK7
Protein name: Protein GPR15LG